Pathway: One carbon pool by folate - Tuanshanicoccus yangjingiae
KEGG pathway tya00670
Organism: Tuanshanicoccus yangjingiae (Prokaryotes > Bacteria > Bacilli > Tuanshanicoccus)
Derived from the reference map by orthology, which does not show that the pathway is active here.
Only part of this genome's gene assignments is listed here.
Class: Metabolism > Metabolism of cofactors and vitamins

## Reactions
- 5,10-Methylenetetrahydrofolate <=> 5,10-Methenyltetrahydrofolate. 5,10-Methylenetetrahydrofolate + NADP+ <=> 5,10-Methenyltetrahydrofolate + NADPH (R01220, EC 1.5.1.5). Catalysed by methylenetetrahydrofolate dehydrogenase (NADP+) / methenyltetrahydrofolate cyclohydrolase: folD (JDW14_07595).
- 5,10-Methenyltetrahydrofolate <=> 10-Formyltetrahydrofolate. 5,10-Methenyltetrahydrofolate + H2O <=> 10-Formyltetrahydrofolate + H+ (R01655, EC 3.5.4.9). Catalysed by methylenetetrahydrofolate dehydrogenase (NADP+) / methenyltetrahydrofolate cyclohydrolase: folD.

## Other genes on the map
- lpdA (JDW14_02125): dihydrolipoyl dehydrogenase [K00382; EC 1.8.1.4]
